One subsystem of AGORA2 Eggerthella lenta AB8n2, a genome-scale metabolic model of Eggerthella lenta AB8n2, version 2.01: 11 reactions and 20 genes.

1. adenylsuccinate lyase, EC 4.3.2.2
   N6-(1,2-Dicarboxyethyl)-AMP <-> AMP + Fumarate  (cytosol)
   Genes: (Eggerthella_lenta_AB8n2.CDS.2392_CDS or Eggerthella_lenta_AB8n2.CDS.2392) or (Eggerthella_lenta_AB8n2.CDS.2392 or Eggerthella_lenta_AB8n2.CDS.2392_CDS)

2. adenylosuccinate lyase, EC 4.3.2.2
   (S)-2-[5-Amino-1-(5-phospho-D-ribosyl)imidazole-4-carboxamido]succinate <-> 5-Amino-1-(5-Phospho-D-ribosyl)imidazole-4-carboxamide + Fumarate  (cytosol)
   Genes: (Eggerthella_lenta_AB8n2.CDS.2392_CDS or Eggerthella_lenta_AB8n2.CDS.2392) or (Eggerthella_lenta_AB8n2.CDS.2392_CDS or Eggerthella_lenta_AB8n2.CDS.2392)

3. Phosphoribosylaminoimidazolecarboxamide Formyltransferase, EC 2.1.2.3
   10-Formyltetrahydrofolate + 5-Amino-1-(5-Phospho-D-ribosyl)imidazole-4-carboxamide <-> 5-Formamido-1-(5-phospho-D-ribosyl)imidazole-4-carboxamide + 5,6,7,8-Tetrahydrofolate  (cytosol)
   Genes: (Eggerthella_lenta_AB8n2.CDS.1011 or Eggerthella_lenta_AB8n2.CDS.1011_CDS) and (Eggerthella_lenta_AB8n2.CDS.1011 or Eggerthella_lenta_AB8n2.CDS.1011_CDS)

4. IMP Cyclohydrolase, EC 2.1.2.3, 3.5.4.10
   H2O + IMP <-> 5-Formamido-1-(5-phospho-D-ribosyl)imidazole-4-carboxamide  (cytosol)
   Genes: (Eggerthella_lenta_AB8n2.CDS.1011_CDS or Eggerthella_lenta_AB8n2.CDS.1011) and (Eggerthella_lenta_AB8n2.CDS.1011 or Eggerthella_lenta_AB8n2.CDS.1011_CDS)

5. Glutamine Phosphoribosyldiphosphate Amidotransferase, EC 2.4.2.14
   L-glutamine + H2O + 5-Phospho-alpha-D-ribose 1-diphosphate -> L-glutamate + Diphosphate + 5-Phospho-beta-D-ribosylamine  (cytosol)
   Genes: Eggerthella_lenta_AB8n2.CDS.1441 or Eggerthella_lenta_AB8n2.CDS.1016_CDS or Eggerthella_lenta_AB8n2.CDS.1441_CDS or Eggerthella_lenta_AB8n2.CDS.1016

6. phosphoribosylglycinamide synthetase, EC 6.3.4.13
   ATP + Glycine + 5-Phospho-beta-D-ribosylamine -> ADP + N1-(5-Phospho-D-ribosyl)glycinamide + H+ + phosphate  (cytosol)
   Genes: Eggerthella_lenta_AB8n2.CDS.2216_CDS or Eggerthella_lenta_AB8n2.CDS.2216

7. phosphoribosylglycinamide formyltransferase, irreversible, EC 2.1.2.2
   10-Formyltetrahydrofolate + N1-(5-Phospho-D-ribosyl)glycinamide -> N2-Formyl-N1-(5-phospho-D-ribosyl)glycinamide + H+ + 5,6,7,8-Tetrahydrofolate  (cytosol)
   Genes: (Eggerthella_lenta_AB8n2.CDS.1014 or Eggerthella_lenta_AB8n2.CDS.1014_CDS) or (Eggerthella_lenta_AB8n2.CDS.1014_CDS or Eggerthella_lenta_AB8n2.CDS.1014)

8. Phosphoribosylformylglycinamidine Synthase, EC 6.3.5.3
   ATP + N2-Formyl-N1-(5-phospho-D-ribosyl)glycinamide + L-glutamine + H2O -> ADP + 2-(Formamido)-N1-(5-phospho-D-ribosyl)acetamidine + L-glutamate + H+ + phosphate  (cytosol)
   Genes: unknown gene and (Eggerthella_lenta_AB8n2.CDS.2385_CDS or Eggerthella_lenta_AB8n2.CDS.2385) and (Eggerthella_lenta_AB8n2.CDS.2385 or Eggerthella_lenta_AB8n2.CDS.2385_CDS)

9. phosphoribosylaminoimidazole synthase, EC 6.3.3.1
   ATP + 2-(Formamido)-N1-(5-phospho-D-ribosyl)acetamidine -> ADP + 5-amino-1-(5-phospho-D-ribosyl)imidazole + 2 H+ + phosphate  (cytosol)
   Genes: (Eggerthella_lenta_AB8n2.CDS.1015_CDS or Eggerthella_lenta_AB8n2.CDS.1015) or (Eggerthella_lenta_AB8n2.CDS.1015_CDS or Eggerthella_lenta_AB8n2.CDS.1015)

10. Phosphoribosylaminoimidazole carboxylase, EC 4.1.1.21
   5-amino-1-(5-phospho-D-ribosyl)imidazole + ATP + Bicarbonate -> 5-amino-1-(5-phospho-D-ribosyl)imidazole-4-carboxylate + ADP + H+ + phosphate  (cytosol)
   Genes: unknown gene and (Eggerthella_lenta_AB8n2.CDS.2234_CDS or Eggerthella_lenta_AB8n2.CDS.2234)

11. phosphoribosylaminoimidazolesuccinocarboxamide synthase, EC 6.3.2.6
   5-amino-1-(5-phospho-D-ribosyl)imidazole-4-carboxylate + L-aspartate + ATP -> (S)-2-[5-Amino-1-(5-phospho-D-ribosyl)imidazole-4-carboxamido]succinate + ADP + H+ + phosphate  (cytosol)
   Genes: (Eggerthella_lenta_AB8n2.CDS.2387 or Eggerthella_lenta_AB8n2.CDS.2387_CDS) or (Eggerthella_lenta_AB8n2.CDS.1015 or Eggerthella_lenta_AB8n2.CDS.1015_CDS)

Genes: Eggerthella_lenta_AB8n2.CDS.2392_CDS, Eggerthella_lenta_AB8n2.CDS.2392, Eggerthella_lenta_AB8n2.CDS.1011, Eggerthella_lenta_AB8n2.CDS.1011_CDS, Eggerthella_lenta_AB8n2.CDS.2234_CDS, Eggerthella_lenta_AB8n2.CDS.2234, Eggerthella_lenta_AB8n2.CDS.1014, Eggerthella_lenta_AB8n2.CDS.1014_CDS, Eggerthella_lenta_AB8n2.CDS.1441, Eggerthella_lenta_AB8n2.CDS.1016_CDS, Eggerthella_lenta_AB8n2.CDS.1441_CDS, Eggerthella_lenta_AB8n2.CDS.1016, Eggerthella_lenta_AB8n2.CDS.2216_CDS, Eggerthella_lenta_AB8n2.CDS.2216, Eggerthella_lenta_AB8n2.CDS.1015_CDS, Eggerthella_lenta_AB8n2.CDS.1015, Eggerthella_lenta_AB8n2.CDS.2387, Eggerthella_lenta_AB8n2.CDS.2387_CDS, Eggerthella_lenta_AB8n2.CDS.2385_CDS, Eggerthella_lenta_AB8n2.CDS.2385

Subsystem: Purine synthesis